Coenzyme A biosynthesis in Pollutimonas bauzanensis

Class: Cofactor biosynthesis. Proteins placed by automatic annotation (unreviewed entries).

Sub-pathway: CoA from (R)-pantothenate
Step 1 of 5: pantothenate kinase (EC 2.7.1.33). Genes: coaX (SAMN04488135_103234, A0A1M5T048)
  (R)-pantothenate + ATP = (R)-4'-phosphopantothenate + ADP + H(+) [RHEA:16373]
Step 3 of 5: phosphopantothenoylcysteine decarboxylase (EC 4.1.1.36); phosphopantothenate--cysteine ligase (CTP) (EC 6.3.2.5). Genes: coaBC (SAMN04488135_107182, A0A1M5XXS7)
  N-[(R)-4-phosphopantothenoyl]-L-cysteine + H(+) = (R)-4'-phosphopantetheine + CO2 [RHEA:16793]
  (R)-4'-phosphopantothenate + L-cysteine + CTP = N-[(R)-4-phosphopantothenoyl]-L-cysteine + CMP + diphosphate + H(+) [RHEA:19397]
Step 4 of 5: pantetheine-phosphate adenylyltransferase (EC 2.7.7.3). Genes: coaD (SAMN04488135_115113, A0A1M5ZKL4)
  (R)-4'-phosphopantetheine + ATP + H(+) = 3'-dephospho-CoA + diphosphate [RHEA:19801]
Step 5 of 5: dephospho-CoA kinase (EC 2.7.1.24). Genes: coaE (SAMN04488135_102485, A0A1M5R698)
  3'-dephospho-CoA + ATP = ADP + CoA + H(+) [RHEA:18245]
